Tetrahydrofolate biosynthesis in Granulicatella adiacens ATCC 49175

Class: Cofactor biosynthesis. Proteins placed by automatic annotation (unreviewed entries).

Sub-pathway: 5,6,7,8-tetrahydrofolate from 7,8-dihydrofolate
Step 1 of 1: dihydrofolate reductase (EC 1.5.1.3). Genes: folA (HMPREF0444_0238, C8NE93)
  (6S)-5,6,7,8-tetrahydrofolate + NADP(+) = 7,8-dihydrofolate + NADPH + H(+) [RHEA:15009]
